Regulation of lipolysis in adipocytes - Papio anubis (olive baboon)
KEGG pathway panu04923
Organism: Papio anubis (olive baboon) (Eukaryotes > Animals > Mammals > Primates)
Projected from a reference pathway through KEGG orthologs, so not all of it need apply to this organism.
Class: Organismal Systems > Endocrine system

Lipolysis in adipocytes, the hydrolysis of triacylglycerol (TAG) to release fatty acids (FAs) and glycerol for use by other organs as energy substrates, is a unique function of white adipose tissue. Lipolysis is under tight hormonal control. During fasting, catecholamines, by binding to Gs-coupled-adrenergic receptors (-AR), activate adenylate cyclase (AC) to increase cAMP and activate protein kinase A (PKA). PKA phosphorylates target protein such as hormone-sensitive lipase (HSL) and perilipin 1 (PLIN). PLIN phosphorylation is a key event in the sequential activation of TAG hydrolysis involving adipose triglyceride lipase (ATGL), HSL, and monoglyceride lipase (MGL). During the fed state, insulin, through activation of phosphodiesterase-3B (PDE-3B), inhibits catecholamine-induced lipolysis via the degradation of cAMP.

## Interactions and regulation (reference wiring, genes placed by orthology)
- Corticosterone indirectly induces expression of PNPLA2.
- PNPLA2 binds ABHD5.
- TSHB/CGA activates TSHR.
- TSHR activates 101006785 [GNAS]/103887915 [GNAS].
- 101006785 [GNAS]/103887915 [GNAS] activates ADCY1 group (ADCY1, ADCY2, ADCY3, ADCY4, ADCY5, ADCY6, ADCY7, ADCY8, ADCY9).
- ADCY1 group activates 3',5'-Cyclic AMP.
- 3',5'-Cyclic AMP activates PRKACA/PRKACB/PRKACG.
- PRKACA/PRKACB/PRKACG activates PLIN1 and LIPE by phosphorylation.
- L-Adrenaline activates ADRB1/ADRB2/ADRB3.
- ADRB1/ADRB2/ADRB3 activates 101006785 [GNAS]/103887915 [GNAS].
- L-Noradrenaline activates ADRB1/ADRB2/ADRB3.
- CIDEC binds PLIN1.
- FABP9/FABP4 binds Fatty acid.
- NPPA activates NPR1.
- NPR1 activates 3',5'-Cyclic GMP.
- 3',5'-Cyclic GMP activates PRKG2.
- PRKG2 activates PLIN1 and LIPE by phosphorylation.
- INS activates INSR.
- INSR activates IRS1 group (IRS1, IRS2, IRS4, 101021880 [IRS3]).
- INSR indirectly activates PLAAT2/101026384 [PLA2G16].
- INSR indirectly represses expression of PNPLA2.
- PLAAT2/101026384 [PLA2G16] activates Arachidonate.
- IRS1 group activates PIK3CD group (PIK3CD, PIK3CA, PIK3CB, PIK3R1, PIK3R3, PIK3R2).
- PIK3CD group indirectly activates AKT2/AKT3/AKT1.
- AKT2/AKT3/AKT1 activates PDE3B.
- Adenosine activates ADORA1.
- ADORA1 activates GNAI3/GNAI2/GNAI1.
- GNAI3/GNAI2/GNAI1 inhibits ADCY1 group.
- Prostaglandin E2 activates PTGER3.
- PTGER3 activates GNAI3/GNAI2/GNAI1.
- NPY activates NPY1R.
- NPY1R activates GNAI3/GNAI2/GNAI1.

## Genes
- PTGS1 (101023112): prostaglandin G/H synthase 1 isoform X1 [K00509; EC 1.14.99.1]
- PIK3CD (101002278): LOW QUALITY PROTEIN: phosphatidylinositol 4,5-bisphosphate 3-kinase catalytic subunit delta isoform [K00922; EC 2.7.1.153]
- PIK3CA (101004976): phosphatidylinositol 4,5-bisphosphate 3-kinase catalytic subunit alpha isoform isoform X1 [K00922; EC 2.7.1.153]
- PIK3CB (101008699): phosphatidylinositol 4,5-bisphosphate 3-kinase catalytic subunit beta isoform isoform X1 [K00922; EC 2.7.1.153]
- MGLL (101002277): monoglyceride lipase isoform X3 [K01054; EC 3.1.1.23]
- PIK3R1 (100510873): phosphatidylinositol 3-kinase regulatory subunit alpha isoform X4 [K02649]
- PIK3R3 (101002971): phosphatidylinositol 3-kinase regulatory subunit gamma isoform X1 [K02649]
- PIK3R2 (101009981): phosphatidylinositol 3-kinase regulatory subunit beta [K02649]
- ADRB1 (110740390): beta-1 adrenergic receptor [K04141]
- ADRB2 (101001177): beta-2 adrenergic receptor [K04142]
- ADRB3 (110740414): adrenergic receptor beta-3 [K04143]
- NPY1R (101007082): neuropeptide Y receptor type 1 [K04204]
- TSHR (101019180): thyrotropin receptor [K04249]
- PTGER3 (101025901): prostaglandin E2 receptor EP3 subtype isoform X2 [K04260]
- ADORA1 (101000554): adenosine receptor A1 [K04265]
- PRKACA (101020553): cAMP-dependent protein kinase catalytic subunit alpha isoform X2 [K04345; EC 2.7.11.11]
- PRKACB (101026251): cAMP-dependent protein kinase catalytic subunit beta isoform X15 [K04345; EC 2.7.11.11]
- PRKACG (101026282): cAMP-dependent protein kinase catalytic subunit gamma [K04345; EC 2.7.11.11]
- AKT2 (100381179): RAC-beta serine/threonine-protein kinase [K04456; EC 2.7.11.1]
- AKT3 (100997634): RAC-gamma serine/threonine-protein kinase isoform X1 [K04456; EC 2.7.11.1]
- AKT1 (101000402): RAC-alpha serine/threonine-protein kinase isoform X1 [K04456; EC 2.7.11.1]
- INS (100997985): insulin isoform X2 [K04526]
- INSR (101012351): insulin receptor [K04527; EC 2.7.10.1]
- GNAI3 (101011013): guanine nucleotide-binding protein G(i) subunit alpha [K04630]
- GNAI2 (101011251): guanine nucleotide-binding protein G(i) subunit alpha-2 isoform X1 [K04630]
- GNAI1 (101020528): guanine nucleotide-binding protein G(i) subunit alpha-1 isoform X1 [K04630]
- 101006785: guanine nucleotide-binding protein G(s) subunit alpha [K04632]
- 103887915: guanine nucleotide-binding protein G(s) subunit alpha [K04632]
- NPY (101001721): pro-neuropeptide Y [K05232]
- TSHB (100997620): thyrotropin subunit beta [K05251]
- IRS2 (101011176): insulin receptor substrate 2 [K07187]
- LIPE (101023266): hormone-sensitive lipase isoform X1 [K07188; EC 3.1.1.79]
- ADCY1 (100998237): adenylate cyclase type 1 [K08041; EC 4.6.1.1]
- ADCY2 (101006754): adenylate cyclase type 2 isoform X1 [K08042; EC 4.6.1.1]
- ADCY3 (101006469): adenylate cyclase type 3 isoform X1 [K08043; EC 4.6.1.1]
- ADCY4 (101021139): adenylate cyclase type 4 isoform X1 [K08044; EC 4.6.1.1]
- ADCY5 (101014828): adenylate cyclase type 5 [K08045; EC 4.6.1.1]
- ADCY6 (101008785): adenylate cyclase type 6 isoform X3 [K08046; EC 4.6.1.1]
- ADCY7 (101000833): adenylate cyclase type 7 isoform X1 [K08047; EC 4.6.1.1]
- ADCY8 (101007115): adenylate cyclase type 8 isoform X3 [K08048; EC 4.6.1.1]
- ADCY9 (101004325): adenylate cyclase type 9 isoform X2 [K08049; EC 4.6.1.1]
- CGA (101023134): glycoprotein hormones alpha chain [K08522]
- FABP9 (101014780): fatty acid-binding protein 4, adipocyte [K08753]
- FABP4 (101015138): fatty acid-binding protein 4, adipocyte [K08753]
- PLIN1 (101026568): perilipin-1 [K08768]
- AQP7 (101020521): aquaporin-7 [K08771]
- PTGS2 (101025796): prostaglandin G/H synthase 2 [K11987; EC 1.14.99.1]
- NPR1 (101013269): atrial natriuretic peptide receptor 1 [K12323; EC 4.6.1.2]
- NPPA (101020837): natriuretic peptides A isoform X3 [K12334]
- PDE3B (101019574): cGMP-inhibited 3',5'-cyclic phosphodiesterase B isoform X1 [K13296; EC 3.1.4.17]
- ABHD5 (100999271): 1-acylglycerol-3-phosphate O-acyltransferase ABHD5 isoform X1 [K13699; EC 2.3.1.51]
- IRS1 (100999369): insulin receptor substrate 1 [K16172]
- PNPLA2 (101013650): LOW QUALITY PROTEIN: patatin-like phospholipase domain-containing protein 2 [K16816; EC 3.1.1.3]
- 101026384: phospholipase A and acyltransferase 3 [K16817; EC 3.1.1.32, 3.1.1.4]
- PLAAT2 (101026742): phospholipase A and acyltransferase 2 isoform X2 [K16817; EC 3.1.1.32, 3.1.1.4]
- 101021880: insulin receptor substrate 3 [K17445]
- IRS4 (101027041): insulin receptor substrate 4 isoform X1 [K17446]
- PRKG2 (101021599): cGMP-dependent protein kinase 2 isoform X1 [K19477; EC 2.7.11.12]
- CIDEC (101000217): cell death activator CIDE-C [K25878]
